Organism: Moniliophthora roreri MCA 2997. Proteins placed by automatic annotation (unreviewed entries).

Other members. Genes: Moror_17553 (V2XED2)

Pathway: iron-sulfur cluster biosynthesis (cofactor biosynthesis) in Moniliophthora roreri MCA 2997.
